Pathway: Starch and sucrose metabolism - Aquihabitans sp. G128
KEGG pathway aqz00500
Organism: Aquihabitans sp. G128 (Prokaryotes > Bacteria > Actinomycetota > Aquihabitans)
Projected from a reference pathway through KEGG orthologs, so not all of it need apply to this organism.
Class: Metabolism > Carbohydrate metabolism

Trehalose biosynthesis, D-glucose-1P => trehalose (module M00565, partly present)
1) D-Glucose 1-phosphate => ADP-glucose. Reaction R00948. No gene is listed for this step.
2) ADP-glucose => Amylose. Reaction R02421. No gene is listed for this step.
3) Amylose <=> Starch (R02110, EC 2.4.1.18). Catalysed by 1,4-alpha-glucan branching enzyme: glgB (KSP35_15505).
4) Starch => Maltodextrin. Starch + n H2O <=> (n+1) Maltodextrin (R11261, EC 3.2.1.68). Catalysed by isoamylase: KSP35_02975, glgX (KSP35_15515).
5) Maltodextrin <=> 1-alpha-D-[(1->4)-alpha-D-Glucosyl](n-1)-alpha-D-glucopyranoside (R01824, EC 5.4.99.15). Catalysed by (1->4)-alpha-D-glucan 1-alpha-D-glucosylmutase: KSP35_15520.
6) 1-alpha-D-[(1->4)-alpha-D-Glucosyl](n-1)-alpha-D-glucopyranoside => alpha,alpha-Trehalose. 1-alpha-D-[(1->4)-alpha-D-Glucosyl](n-1)-alpha-D-glucopyranoside + H2O <=> alpha,alpha-Trehalose + Maltodextrin (R11256, EC 3.2.1.141). Catalysed by maltooligosyltrehalose trehalohydrolase: treZ (KSP35_15510).

Glycogen degradation, glycogen => glucose-6P (module M00855, partly present)
1) Starch => D-Glucose 1-phosphate. Starch + Orthophosphate <=> Amylose + D-Glucose 1-phosphate (R02111, EC 2.4.1.1). Catalysed by glycogen phosphorylase: glgP (KSP35_10320); 4-alpha-glucanotransferase: malQ (KSP35_06965).
2) D-Glucose 1-phosphate <=> D-Glucose 6-phosphate (R08639, EC 5.4.2.2). Catalysed by phosphomannomutase / phosphoglucomutase: KSP35_03995.

Further reactions
- D-Glucose 1-phosphate => UDP-glucose. UTP + D-Glucose 1-phosphate <=> Diphosphate + UDP-glucose (R00289, EC 2.7.7.9). Catalysed by UTP--glucose-1-phosphate uridylyltransferase: galU (KSP35_11010).
- D-Glucose => D-Glucose 6-phosphate. ATP + D-Glucose <=> ADP + D-Glucose 6-phosphate (R00299, EC 2.7.1.2). Catalysed by glucokinase: KSP35_05615, KSP35_05730, KSP35_07070.
- D-Glucose 6-phosphate <=> D-Fructose 6-phosphate (R00771, EC 5.3.1.9). Catalysed by glucose-6-phosphate isomerase: KSP35_17610; glucose/mannose-6-phosphate isomerase: KSP35_08515.
- UDP-glucose + D-Glucose 6-phosphate => alpha,alpha'-Trehalose 6-phosphate. UDP-glucose + alpha-D-Glucose 6-phosphate <=> UDP + alpha,alpha'-Trehalose 6-phosphate (R02737, EC 2.4.1.15). Catalysed by trehalose 6-phosphate synthase: KSP35_12160.
- alpha,alpha'-Trehalose 6-phosphate => alpha,alpha-Trehalose. alpha,alpha'-Trehalose 6-phosphate + H2O <=> alpha,alpha-Trehalose + Orthophosphate (R02778, EC 3.1.3.12). Catalysed by trehalose 6-phosphate phosphatase: otsB (KSP35_12165).
- alpha-Maltose 1-phosphate => Amylose. alpha-Maltose 1-phosphate + Amylose(n) <=> Orthophosphate + Amylose(n+2) (R09994, EC 2.4.99.16). Catalysed by starch synthase (maltosyl-transferring): KSP35_15490.
- Cellobiose => D-Glucose. Cellobiose + H2O <=> 2 D-Glucose (R00306, EC 3.2.1.21). Catalysed by beta-glucosidase: KSP35_02005, KSP35_16640, KSP35_16905, KSP35_21430; beta-glucosidase: KSP35_11495, KSP35_15435.
- Cellodextrin => Cellobiose + D-Glucose. Cellodextrin + (n-2) H2O <=> (n-2) D-Glucose + Cellobiose (R02887, EC 3.2.1.21). Catalysed by beta-glucosidase: KSP35_02005, KSP35_16640, KSP35_16905, KSP35_21430; beta-glucosidase: KSP35_11495, KSP35_15435.
- Starch <=> Dextrin + Maltose (R02112, EC 3.2.1.1). Catalysed by maltose alpha-D-glucosyltransferase / alpha-amylase: treS (KSP35_10300).
- Maltose => D-Glucose. Maltose + H2O <=> 2 D-Glucose (R00028, EC 3.2.1.20). Catalysed by alpha-glucosidase: KSP35_04440.
- Maltose <=> alpha,alpha-Trehalose (R01557, EC 5.4.99.16). Catalysed by maltose alpha-D-glucosyltransferase / alpha-amylase: treS.
- Maltose => D-Glucose + Amylose. Amylose + n D-Glucose <=> n Maltose (R05196, EC 2.4.1.25). Catalysed by 4-alpha-glucanotransferase: malQ.
- Maltodextrin => Maltose. Maltodextrin + H2O <=> Maltose (R11262, EC 3.2.1.1). Catalysed by maltose alpha-D-glucosyltransferase / alpha-amylase: treS.
- Sucrose => D-Glucose + D-Fructose. Sucrose + H2O <=> D-Fructose + D-Glucose (R00801, EC 3.2.1.20). Catalysed by alpha-glucosidase: KSP35_04440.
- beta-D-Glucoside => D-Glucose. beta-D-Glucoside + H2O <=> D-Glucose + ROH (R03527, EC 3.2.1.21). Catalysed by beta-glucosidase: KSP35_02005, KSP35_16640, KSP35_16905, KSP35_21430; beta-glucosidase: KSP35_11495, KSP35_15435.
